Aromatic amino acid biosynthesis in Aneurinibacillus soli CB4

Genome GCF_002355375.1 (Bacilli); 18 of 23 orthologous groups present.

- AroGA, 3-deoxy-D-arabino-heptulosonate 7-phosphate (DAHP) synthase (COG2876; EC 2.5.1.54): CB4_RS17330 (WP_096467007.1, 364 aa)
  D-erythrose 4-phosphate + phosphoenolpyruvate + H2O = 7-phospho-2-dehydro-3-deoxy-D-arabino-heptonate + phosphate
- AroB, 3-dehydroquinate synthetase (COG0337; EC 4.2.3.4): CB4_RS15135 (WP_096466587.1, 366 aa)
  7-phospho-2-dehydro-3-deoxy-D-arabino-heptonate = 3-dehydroquinate + phosphate
- AroQ, 3-dehydroquinate dehydratase (COG0757; EC 4.2.1.10): CB4_RS07870 (WP_096464727.1, 150 aa)
  3-dehydroquinate = 3-dehydroshikimate + H2O
- AroE, Shikimate 5-dehydrogenase (COG0169; EC 1.1.1.25): CB4_RS06535 (WP_096464249.1, 285 aa)
  shikimate + NADP(+) = 3-dehydroshikimate + NADPH + H(+)
- AroK, Shikimate kinase (COG0703; EC 2.7.1.71): CB4_RS07660 (WP_096464647.1, 174 aa)
  shikimate + ATP = 3-phosphoshikimate + ADP + H(+)
- AroA, 5-enolpyruvylshikimate-3-phosphate synthase (COG0128; EC 2.5.1.19): CB4_RS15085 (WP_096466579.1, 431 aa)
  3-phosphoshikimate + phosphoenolpyruvate = 5-O-(1-carboxyvinyl)-3-phosphoshikimate + phosphate
- AroC, Chorismate synthase (COG0082; EC 4.2.3.5): CB4_RS15140 (WP_096466588.1, 388 aa)
  5-O-(1-carboxyvinyl)-3-phosphoshikimate = chorismate + phosphate
- PheA, Chorismate mutase (COG1605; EC 5.4.99.5): CB4_RS17330 (WP_096467007.1, 364 aa)
  chorismate = prephenate
- AroH, Chorismate mutase AroH (COG4401; EC 5.4.99.5): CB4_RS15130 (WP_096466586.1, 124 aa)
  chorismate = prephenate
- PheA2, Prephenate dehydratase (COG0077; EC 4.2.1.51): CB4_RS05910 (WP_096464028.1, 289 aa)
  prephenate + H(+) = 3-phenylpyruvate + CO2 + H2O
- TyrA, Prephenate dehydrogenase (COG0287; EC 1.3.1.12): CB4_RS15090 (WP_096466580.1, 365 aa)
  prephenate + NAD(+) = 3-(4-hydroxyphenyl)pyruvate + CO2 + NADH
- TrpE, Anthranilate/para-aminobenzoate synthases component I (COG0147): CB4_RS01365 (WP_231956113.1, 499 aa), CB4_RS15125 (WP_096466585.1, 505 aa)
- PabA, Anthranilate/para-aminobenzoate synthase component II (glutamine amidotransferase) (COG0512): CB4_RS01360 (WP_096463240.1, 193 aa)
- TrpD, Anthranilate phosphoribosyltransferase glycosyltransferase domain (COG0547; EC 2.4.2.18): CB4_RS15120 (WP_096466584.1, 341 aa)
  N-(5-phospho-beta-D-ribosyl)anthranilate + diphosphate = 5-phospho-alpha-D-ribose 1-diphosphate + anthranilate
- TrpF, Phosphoribosylanthranilate isomerase (COG0135; EC 5.3.1.24): CB4_RS15110 (WP_231956032.1, 223 aa)
  N-(5-phospho-beta-D-ribosyl)anthranilate = 1-(2-carboxyphenylamino)-1-deoxy-D-ribulose 5-phosphate
- TrpC, Indole-3-glycerol phosphate synthase (COG0134; EC 4.1.1.48): CB4_RS15115 (WP_096466583.1, 271 aa)
  1-(2-carboxyphenylamino)-1-deoxy-D-ribulose 5-phosphate + H(+) = (1S,2R)-1-C-(indol-3-yl)glycerol 3-phosphate + CO2 + H2O
- TrpA, Tryptophan synthase alpha chain (COG0159; EC 4.2.1.20): CB4_RS15100 (WP_231956262.1, 248 aa)
  (1S,2R)-1-C-(indol-3-yl)glycerol 3-phosphate + L-serine = D-glyceraldehyde 3-phosphate + L-tryptophan + H2O
- TrpB, Tryptophan synthase beta chain (COG0133; EC 4.2.1.20): CB4_RS15105 (WP_096466582.1, 401 aa), CB4_RS17240 (WP_096466989.1, 398 aa)
  (1S,2R)-1-C-(indol-3-yl)glycerol 3-phosphate + L-serine = D-glyceraldehyde 3-phosphate + L-tryptophan + H2O
Not found in this genome: AroG1 (COG0722), AroG2 (COG3200), AroD (COG0710), AroK2 (COG1685), TrpB2 (COG1350)
